Solute transport > carrier-mediated transport > ZIP family > metal cation transporter (IAR)
Solanum lycopersicum, MapMan bin assignment (MapMan store resource 539)

Identifier: 24.2.11.3
Parent bin: Solute transport > carrier-mediated transport > ZIP family

Genes assigned to this bin (1):
- LOC101258645 (IAA-alanine resistance protein 1)
